Prephenate biosynthesis in Zymoseptoria tritici ST99CH_3D7

Class: Metabolic intermediate biosynthesis. Proteins placed by automatic annotation (unreviewed entries).

Sub-pathway: prephenate from chorismate
Step 1 of 1: chorismate mutase (EC 5.4.99.5). Genes: ZT3D7_G9377 (A0A1X7S3I1)
  chorismate = prephenate [RHEA:13897]
